Pentose phosphate pathway in Salegentibacter salegens

Class: Carbohydrate degradation. Proteins placed by automatic annotation (unreviewed entries).

Sub-pathway: D-glyceraldehyde 3-phosphate and beta-D-fructose 6-phosphate from D-ribose 5-phosphate and D-xylulose 5-phosphate (non-oxidative stage)
Step 2 of 3: transaldolase (EC 2.2.1.2). Genes: tal (SAMN05878281_1270, A0A1M7K691), tal (SAMN05878281_2849, A0A1M7N3C4)
  D-sedoheptulose 7-phosphate + D-glyceraldehyde 3-phosphate = D-erythrose 4-phosphate + beta-D-fructose 6-phosphate [RHEA:17053]

Sub-pathway: D-ribulose 5-phosphate from D-glucose 6-phosphate (oxidative stage)
Step 3 of 3: phosphogluconate dehydrogenase (NADP(+)-dependent, decarboxylating) (EC 1.1.1.44). Genes: SAMN05878281_0722 (A0A1M7IX55)
  6-phospho-D-gluconate + NADP(+) = D-ribulose 5-phosphate + CO2 + NADPH [RHEA:10116]
